Alternate Carbon Metabolism in Flammeovirga pacifica WPAGA1
Subsystem of EMBL GEMs Flammeovirga pacifica WPAGA1, a genome-scale metabolic model of Flammeovirga pacifica WPAGA1. It holds 87 reactions and 79 genes.
The model file names no subsystems; reactions are grouped by the subsystem or pathway that their identifiers have in BiGG, VMH, KEGG or MetaCyc, so a group may be only a fragment of its pathway.

1. 5-dehydro-D-gluconate reductase (5DGLCNR), EC 1.1.1.69
   5-Dehydro-D-gluconate + H+ + NADPH <-> D-Gluconate + NADP+  (cytosol)
   Genes: WP_044217043.1

2. Arabinose-5-phosphate isomerase (A5PISO), EC 5.3.1.13
   D-Ribulose 5-phosphate <-> D-Arabinose 5-phosphate  (cytosol)

3. Alpha-amylase (periplasm) (AAMYLpp)
   1,4-alpha-D-glucan -> Maltohexaose  (periplasm)
   Genes: WP_052431921.1

4. N-acetylmuramate 6-phosphate hydrolase (ACM6PH), EC 4.2.1.126
   N-acetylmuramate 6-phosphate + H2O -> N-Acetyl-D-glucosamine 6-phosphate + D-Lactate  (cytosol)
   Genes: WP_044225282.1

5. Alcohol dehydrogenase (methanol) (ALCD1), EC 1.1.1.244
   Methanol + NAD+ <-> Formaldehyde + H+ + NADH  (cytosol)
   Genes: WP_044228677.1

6. Alcohol dehydrogenase (glycerol) (ALCD19), EC 1.1.1.72
   D-Glyceraldehyde + H+ + NADH <-> Glycerol + NAD+  (cytosol)
   Genes: WP_044224871.1 or WP_044228677.1

7. Glycerol kinase (GLYK), EC 2.7.1.30
   ATP + Glycerol -> ADP + Glycerol 3-phosphate + H+  (cytosol)
   Genes: WP_044222896.1

8. Glycerol-3-phosphate dehydrogenase (NADP) (G3PD2), EC 1.1.1.94
   Glycerol 3-phosphate + NADP+ <-> Dihydroxyacetone phosphate + H+ + NADPH  (cytosol)
   Genes: WP_084812262.1

9. L-fuculose 1-phosphate aldolase (FCLPA), EC 4.1.2.17
   L-Fuculose 1-phosphate <-> Dihydroxyacetone phosphate + L-Lactaldehyde  (cytosol)
   Genes: WP_084812349.1

10. Rhamnulose-1-phosphate aldolase (RMPA), EC 4.1.2.19
   L-Rhamnulose 1-phosphate <-> Dihydroxyacetone phosphate + L-Lactaldehyde  (cytosol)

11. Tagatose-bisphosphate aldolase (TGBPA), EC 4.1.2.40
   D-Tagatose 1,6-biphosphate <-> Dihydroxyacetone phosphate + Glyceraldehyde 3-phosphate  (cytosol)

12. 2-dehydro-3-deoxy-6-phosphogalactonate aldolase (DDPGALA), EC 4.1.2.55
   2-Dehydro-3-deoxy-D-galactonate 6-phosphate <-> Glyceraldehyde 3-phosphate + Pyruvate  (cytosol)

13. Lactaldehyde dehydrogenase (LCADi), EC 1.2.1.22
   H2O + L-Lactaldehyde + NAD+ -> 2 H+ + L-Lactate + NADH  (cytosol)
   Genes: WP_044224871.1 or WP_044226138.1 or WP_044227644.1

14. Lacaldehyde reductase (S-propane-1,2-diol forming) (LCARS), EC 1.1.1.77
   H+ + L-Lactaldehyde + NADH <-> (S)-Propane-1,2-diol + NAD+  (cytosol)
   Genes: WP_044228677.1

15. Alcohol dehydrogenase (butanol) (ALCD4), EC 1.1.1, 1.1.1.-
   NAD+ + Butanol <-> Butanal + H+ + NADH  (cytosol)
   Genes: WP_044228677.1

16. Aldehyde dehydrogenase (butanal, NAD) (ALDD4)
   Butanal + H2O + NAD+ -> Butyrate (n-C4:0) + 2 H+ + NADH  (cytosol)
   Genes: WP_044226138.1

17. Aldehyde dehydrogenase (phenylacetaldehyde, NAD) (ALDD19xr), EC 1.2.1.5
   H2O + NAD+ + Phenylacetaldehyde <-> 2 H+ + NADH + Phenylacetic acid  (cytosol)
   Genes: WP_044228748.1

18. Allantoate amidohydrolase (ALLTAMH), EC 3.5.3.9
   Allantoate + 2 H+ + 2 H2O -> CO2 + 2 Ammonium + (-)-Ureidoglycolate  (cytosol)

19. Altronate hydrolase (ALTRH), EC 4.2.1.7
   D-Altronate -> 2-Dehydro-3-deoxy-D-gluconate + H2O  (cytosol)
   Genes: WP_044221771.1

20. 2-dehydro-3-deoxygluconokinase (DDGLK), EC 2.7.1.45
   2-Dehydro-3-deoxy-D-gluconate + ATP -> 2-Dehydro-3-deoxy-D-gluconate 6-phosphate + ADP + H+  (cytosol)
   Genes: WP_044217656.1

21. L-fucose isomerase (ARABDI), EC 5.3.1.3
   D Arabinose <-> D-Ribulose  (cytosol)
   Genes: WP_044217714.1 or WP_044227872.1

22. Arginine deiminase (ARGDr), EC 3.5.3.6
   L-Arginine + H2O -> L-Citrulline + Ammonium  (cytosol)
   Genes: WP_044227032.1

23. 3,5-cyclic-nucleotide phosphodiesterase (CDGUNPD)
   H2O + Cyclic diguanosine monophosphate -> H+ + 5-Phosphoguanylyl(3->5)guanosine  (cytosol)
   Genes: WP_044218693.1 or WP_044219026.1 or WP_044222151.1 or WP_044223748.1

24. D(-)-tartrate dehydratase (DTARTD), EC 4.2.1.81
   D-tartrate -> H2O + Oxaloacetate  (cytosol)
   Genes: WP_044218890.1 or WP_044225692.1

25. L-fucose isomerase (FCI), EC 5.3.1.3
   L-Fucose <-> L-fuculose  (cytosol)
   Genes: WP_044217714.1

26. L-fuculokinase (FCLK), EC 2.7.1.51
   ATP + L-fuculose -> ADP + L-Fuculose 1-phosphate + H+  (cytosol)
   Genes: WP_044217717.1

27. Formyl-CoA Transferase (FORCT), EC 2.8.3.16
   Formyl-CoA + Oxalate <-> Formate + Oxalyl-CoA  (cytosol)
   Genes: WP_044221502.1 or WP_044221817.1

28. Glucosamine-6-phosphate deaminase (G6PDA), EC 3.5.99.6
   D-Glucosamine 6-phosphate + H2O -> D-Fructose 6-phosphate + Ammonium  (cytosol)
   Genes: WP_044219639.1

29. Mannose-6-phosphate isomerase (MAN6PI), EC 5.3.1.8
   D-Mannose 6-phosphate <-> D-Fructose 6-phosphate  (cytosol)
   Genes: WP_044226978.1

30. Galactarate dehydratase (GALCTD), EC 4.2.1.42
   D-Galactarate -> 5-Dehydro-4-deoxy-D-glucarate + H2O  (cytosol)
   Genes: WP_044221771.1

31. 5-dehydro-4-deoxyglucarate aldolase (GLCRAL), EC 4.1.2.20
   5-Dehydro-4-deoxy-D-glucarate -> 2-Hydroxy-3-oxopropanoate + Pyruvate  (cytosol)

32. Hydroxypyruvate isomerase (HPYRI), EC 5.3.1.22
   Hydroxypyruvate <-> 2-Hydroxy-3-oxopropanoate  (cytosol)

33. Galactonate dehydratase (GALCTND), EC 4.2.1.6
   D-Galactonate -> 2-Dehydro-3-deoxy-D-galactonate + H2O  (cytosol)
   Genes: WP_044217758.1

34. 2-dehydro-3-deoxygalactonokinase (DDGALK), EC 2.7.1.58
   2-Dehydro-3-deoxy-D-galactonate + ATP -> 2-Dehydro-3-deoxy-D-galactonate 6-phosphate + ADP + H+  (cytosol)
   Genes: WP_044217761.1

35. A-galactosidase (melibiose) (GALS3), EC 3.2.1.22
   H2O + Melibiose -> D-Galactose + D-Glucose  (cytosol)
   Genes: WP_052431978.1

36. Galactokinase (GALKr), EC 2.7.1.6
   ATP + D-Galactose <-> ADP + Alpha-D-Galactose 1-phosphate + H+  (cytosol)
   Genes: WP_044220509.1 or WP_044224074.1

37. UDPglucose--hexose-1-phosphate uridylyltransferase (UGLT), EC 2.7.7.12
   Alpha-D-Galactose 1-phosphate + UDPglucose <-> D-Glucose 1-phosphate + UDPgalactose  (cytosol)
   Genes: WP_044220506.1

38. Phosphoglucomutase (PGMT), EC 5.4.2.5
   D-Glucose 1-phosphate <-> D-Glucose 6-phosphate  (cytosol)
   Genes: WP_044222393.1 or WP_044223316.1 or WP_044229428.1

39. Alpha,alpha-trehalose-phosphate synthase (UDP-forming) (TRE6PS), EC 2.4.1.15
   D-Glucose 6-phosphate + UDPglucose -> H+ + Alpha,alpha'-Trehalose 6-phosphate + UDP  (cytosol)
   Genes: WP_044227801.1

40. Trehalose-6-phosphate hydrolase (TRE6PH), EC 3.2.1.93
   H2O + Alpha,alpha'-Trehalose 6-phosphate -> D-Glucose 6-phosphate + D-Glucose  (cytosol)
   Genes: WP_044223561.1 or WP_071397106.1

41. Xylose isomerase (XYLI2), EC 5.3.1.5
   D-Glucose <-> D-Fructose  (cytosol)
   Genes: WP_044227526.1

42. UDPglucose 4-epimerase (UDPG4E), EC 5.1.3.2
   UDPglucose <-> UDPgalactose  (cytosol)
   Genes: WP_044220504.1 or WP_044224243.1 or WP_044227094.1 or WP_084812181.1

43. Galactitol-1-phosphate dehydrogenase (GLTPD), EC 1.1.1.251, 1.1.1.
   Galactitol 1-phosphate + NAD+ <-> H+ + NADH + D-Tagatose 6-phosphate  (cytosol)

44. Phosphofructokinase (PFK_2), EC 2.7.1.56
   ATP + D-Tagatose 6-phosphate -> ADP + H+ + D-Tagatose 1,6-biphosphate  (cytosol)
   Genes: WP_044229269.1

45. Glycine transaminase (GLYTA), EC 2.6.1.44
   L-Glutamate + Glyoxylate -> 2-Oxoglutarate + Glycine  (cytosol)
   Genes: WP_044219257.1

46. Glucuronate isomerase (D-glucuronate) (GUI1), EC 5.3.1.12
   D-Glucuronate <-> D-Fructuronate  (cytosol)
   Genes: WP_044217023.1

47. Mannonate oxidoreductase (MANAO), EC 1.1.1.57
   D-Mannonate + NAD+ <-> D-Fructuronate + H+ + NADH  (cytosol)

48. Glucuronate isomerase (D-galacturonate) (GUI2), EC 5.3.1.12
   D-Galacturonate <-> D-Tagaturonate  (cytosol)
   Genes: WP_044217023.1

49. Tagaturonate reductase (TAGURr), EC 1.1.1.58
   D-Altronate + NAD+ <-> H+ + NADH + D-Tagaturonate  (cytosol)
   Genes: WP_044221282.1

50. Hexokinase (D-mannose:ATP) (HEX4), EC 2.7.1.7
   ATP + D-Mannose -> ADP + H+ + D-Mannose 6-phosphate  (cytosol)

51. Phosphomannomutase (PMANM), EC 5.4.2.8
   D-Mannose 1-phosphate <-> D-Mannose 6-phosphate  (cytosol)
   Genes: WP_044224644.1 or WP_044227787.1 or WP_084812256.1

52. Hydroxypyruvate reductase (NADH) (HPYRRx), EC 1.1.1.81
   H+ + Hydroxypyruvate + NADH -> (R)-Glycerate + NAD+  (cytosol)
   Genes: WP_044222913.1 or WP_044226531.1

53. Ketoinositol reductase (INOSR)
   Myo-Inositol + NADP+ <-> H+ + NADPH + 2-Inosose  (cytosol)
   Genes: WP_044216966.1

54. B-galactosidase (LACZ), EC 3.2.1.23
   H2O + Lactose -> D-Galactose + D-Glucose  (cytosol)
   Genes: WP_044217319.1 or WP_044220809.1 or WP_084812090.1

55. B-galactosidase (LACZpp), EC 3.2.1.23
   H2O + Lactose -> D-Galactose + D-Glucose  (periplasm)
   Genes: WP_044217012.1 or WP_084812090.1

56. 2-methylcitrate dehydratase (MCITD), EC 4.2.1.79
   2-Methylcitrate -> Cis-2-Methylaconitate + H2O  (cytosol)

57. 2-methylisocitrate dehydratase (MICITDr), EC 4.2.1.99
   Cis-2-Methylaconitate + H2O <-> Methylisocitrate  (cytosol)
   Genes: WP_044220655.1

58. D-mannonate hydrolyase (MNNH), EC 4.2.1.8
   D-Mannonate -> 2-Dehydro-3-deoxy-D-gluconate + H2O  (cytosol)
   Genes: WP_044217028.1

59. Maltose trehalose isomerase (MTI), EC 5.4.99.16
   Trehalose <-> Maltose  (cytosol)
   Genes: WP_044223561.1

60. Amylomaltase (maltotriose) (AMALT1), EC 2.4.1.25
   Maltose + Maltotriose -> D-Glucose + Maltotetraose  (cytosol)
   Genes: WP_044222303.1

61. Amylomaltase (maltotetraose) (AMALT2), EC 2.4.1.25
   Maltose + Maltotetraose -> D-Glucose + Maltopentaose  (cytosol)
   Genes: WP_044222303.1

62. Amylomaltase (maltopentaose) (AMALT3), EC 2.4.1.25
   Maltose + Maltopentaose -> D-Glucose + Maltohexaose  (cytosol)
   Genes: WP_044222303.1

63. Amylomaltase (maltohexaose) (AMALT4), EC 2.4.1.25
   Maltose + Maltohexaose -> D-Glucose + Maltoheptaose  (cytosol)
   Genes: WP_044222303.1

64. Maltodextrin glucosidase (maltoheptaose) (MLTG5), EC 3.2.1.20
   H2O + Maltoheptaose -> D-Glucose + Maltohexaose  (cytosol)
   Genes: WP_044223561.1 or WP_052431978.1

65. Maltodextrin glucosidase (maltohexaose) (MLTG4), EC 3.2.1.20
   H2O + Maltohexaose -> D-Glucose + Maltopentaose  (cytosol)
   Genes: WP_044223561.1 or WP_052431978.1

66. Maltodextrin glucosidase (maltopentaose) (MLTG3), EC 3.2.1.74
   H2O + Maltopentaose -> D-Glucose + Maltotetraose  (cytosol)
   Genes: WP_044223561.1 or WP_052431978.1

67. Maltodextrin glucosidase (maltotetraose) (MLTG2)
   H2O + Maltotetraose -> D-Glucose + Maltotriose  (cytosol)
   Genes: WP_044223561.1 or WP_052431851.1 or WP_052431978.1

68. Maltodextrin glucosidase (maltotriose) (MLTG1), EC 3.2.1.20
   H2O + Maltotriose -> D-Glucose + Maltose  (cytosol)
   Genes: WP_044223561.1 or WP_052431851.1 or WP_052431978.1

69. 2-Oxobutanoate formate lyase (OBTFL), EC 2.3.1.54
   2-Oxobutanoate + CoA -> Formate + Propanoyl-CoA  (cytosol)
   Genes: WP_044219077.1 or (WP_044219077.1 and WP_044219307.1)

70. Propanoyl-CoA: succinate CoA-transferase (PPCSCT), EC 2.8.3.1
   Propanoyl-CoA + Succinate -> Propionate (n-C3:0) + Succinyl-CoA  (cytosol)
   Genes: WP_044225231.1

71. Acetate-CoA ligase (ADP-forming) (ACCOAL), EC 6.2.1.13
   ATP + CoA + Propionate (n-C3:0) -> ADP + Phosphate + Propanoyl-CoA  (cytosol)
   Genes: WP_044219272.1

72. Phosphate acetyltransferase (PTA2), EC 2.3.1.8
   Phosphate + Propanoyl-CoA -> CoA + Propanoyl phosphate  (cytosol)
   Genes: WP_044223916.1

73. Propionate kinase (PPAKr), EC 2.7.2.15
   ADP + Propanoyl phosphate <-> ATP + Propionate (n-C3:0)  (cytosol)
   Genes: WP_044223874.1

74. Methylmalonyl-CoA mutase (MMM)
   Succinyl-CoA -> (S)-Methylmalonyl-CoA  (cytosol)
   Genes: WP_044222167.1

75. Methylmalonyl-CoA epimerase (MME), EC 5.1.99.1
   (R)-Methylmalonyl-CoA <-> (S)-Methylmalonyl-CoA  (cytosol)
   Genes: WP_044222183.1

76. Methylmalonyl-CoA mutase (MMM2), EC 5.4.99.2
   Succinyl-CoA -> (R)-Methylmalonyl-CoA  (cytosol)
   Genes: WP_044222167.1 or (WP_044222167.1 and WP_044222169.1)

77. Phosphoglycolate phosphatase (PGLYCP), EC 3.1.3.18
   2-Phosphoglycolate + H2O -> Glycolate + Phosphate  (cytosol)
   Genes: WP_044217883.1 or WP_044220823.1 or WP_044223945.1

78. Phosphopentomutase (PPM), EC 5.4.2, 5.4.2.2, 5.4.2.7
   Alpha-D-Ribose 1-phosphate <-> Alpha-D-Ribose 5-phosphate  (cytosol)
   Genes: WP_044221967.1

79. Phosphopentomutase 2 (deoxyribose) (PPM2), EC 5.4.2.7
   2-Deoxy-D-ribose 1-phosphate <-> 2-Deoxy-D-ribose 5-phosphate  (cytosol)
   Genes: WP_044221967.1

80. Deoxyribose-phosphate aldolase (DRPA), EC 4.1.2.4
   2-Deoxy-D-ribose 5-phosphate -> Acetaldehyde + Glyceraldehyde 3-phosphate  (cytosol)
   Genes: WP_044221964.1

81. Aldehyde dehydrogenase (acetaldehyde, NAD) (ALDD2x), EC 1.2.1.5
   Acetaldehyde + H2O + NAD+ -> Acetate + 2 H+ + NADH  (cytosol)
   Genes: WP_044223510.1 or WP_044226138.1 or WP_044228748.1

82. L-rhamnose isomerase (RMI), EC 5.3.1.14
   L-Rhamnose <-> L-Rhamnulose  (cytosol)
   Genes: WP_044218149.1

83. Rhamnulokinase (RMK), EC 2.7.1.5
   ATP + L-Rhamnulose -> ADP + H+ + L-Rhamnulose 1-phosphate  (cytosol)

84. Sucrose hydrolyzing enzyme (SUCR), EC 3.2.1.48
   H2O + Sucrose -> D-Fructose + D-Glucose  (cytosol)
   Genes: WP_044223561.1

85. Alpha,alpha-trehalase (TREH), EC 3.2.1.28
   H2O + Trehalose -> 2 D-Glucose  (cytosol)

86. Xylose isomerase (XYLI1), EC 5.3.1.5
   D-Xylose <-> D-Xylulose  (cytosol)
   Genes: WP_044227526.1

87. Xylulokinase (XYLK), EC 2.7.1.17
   ATP + D-Xylulose -> ADP + H+ + D-Xylulose 5-phosphate  (cytosol)
   Genes: WP_044227529.1